Organism: Aegilops tauschii
Source: MapMan bin assignment (PLAZA 5.0)

Genes assigned to this bin (5):
AET1Gv20347500, AET1Gv20447100, AET2Gv21210000, AET5Gv20014000, AET5Gv20781300

MapMan bin: Protein biosynthesis > organelle machinery > plastidial ribosome > small ribosomal subunit proteome > component psRPS4
Identifier: 17.7.2.2.4
Parent bin: Protein biosynthesis > organelle machinery > plastidial ribosome > small ribosomal subunit proteome
